Tetrahydrofolylpolyglutamate biosynthesis in Rosa chinensis

Class: Cofactor biosynthesis. Proteins placed by automatic annotation (unreviewed entries).

Member: tetrahydrofolate synthase (EC 6.3.2.17). Genes: RchiOBHm_Chr1g0368621 (A0A2P6SKT3)
  (6S)-5,6,7,8-tetrahydrofolyl-(gamma-L-Glu)(n) + L-glutamate + ATP = (6S)-5,6,7,8-tetrahydrofolyl-(gamma-L-Glu)(n+1) + ADP + phosphate + H(+) [RHEA:10580]
